Organism: Quercus lobata
Source: ValleyoakCyc enzyme list, placed on PMN pathways by enzyme name (computationally predicted pathway/genome database)

Reaction steps:
1. geranylgeranyl diphosphate + H2O => (E,E)-geranyllinalool + diphosphate (EC 4.2.3.144)
   no enzyme is linked to this step in the database
2. H+ + (E,E)-geranyllinalool + NADPH + dioxygen => 4,8,12-trimethyl-1,3,7,11-tridecatetraene + but-1-en-3-one + NADP+ + 2 H2O (EC 1.14.14.58)
   enzyme: TMTT synthase, encoded by QL08P061872, QL09P049973, QL09P050013, QL09P050031, QL09P050103

Genes (5): QL08P061872, QL09P049973, QL09P050013, QL09P050031, QL09P050103

This is the pathway (E,E)-4,8,12-trimethyltrideca-1,3,7,11-tetraene biosynthesis

Identifier: PWY-6668
Synonyms: TMTT biosynthesis
Pathway class: Terpenoid Biosynthesis
Evidence in the reference record: experimental
References: PMID 16786318, 18398052, 10952311

Summary (from the reference record of this pathway):
General Background 4,8,12-trimethyl-1,3,7,11-tridecatetraene (TMTT) is a volatile homoterpene implicated in attracting pollinators or defending against heribivores in many plant species including Phaseolus lunatus (lima bean), Arabidopsis thaliana col, and Solanum lycopersicum (tomato) [PMID 18842097, 21088219, 10952311, 16786318, 11710601]. In some cases, this volatile compound can participate in tritrophic interactions. For example, in Arabidopsis thaliana col leaf damage by the specialist herbivore pest Pieris rapae can lead to TMTT production which then attracts the parasitoid wasp Cotesia rubecula to feed on P. rapae larvae and to reduce herbivore-induced damage [PMID 11710601]. About This Pathway The GGPP isoprenoid precursor to this pathway is first acted on by a terpene synthase to form (E,E)-geranyllinalool. TMTT is synthesized next through the activity of a cytochrome p450 monooxygenase, but, the exact mechanism of enzyme action is still being investigated. For instance, it is possible that CYP82G1, a p450 enzyme from Arabidopsis, may promote the direct transformation of (E,E)-geranyllinalool to TMTT with the concomittant release of but-1-en-3-one as depicted in this pathway diagram. However, this reaction is labeled a "hypothetical" because the formation of but-1-en-3-one has not been detected in yeast overexpressing CYP82G1. It is also possible that a two-step conversion may occur that includes the formation of intermediate C-18 compound (E,E)-farnesylacetone, but this intermediate has also not been observed in yeast studies using CYP82G1 nor did it act as a good substrate for that enzyme [PMID 21088219]. However, (E,E)-farnesylacetone has been detected to exist in numerous plant species such as Commiphora parvifolia and Salvia hierosolymitana [PMID 20335939, 19935471]. Several researchers have examined this (E,E)-geranyllinalool to TMTT chemical conversion in different plants (see refs in [PMID 21088219]), but further work will be required to clarify the exact manner in which the final step of this pathway is executed. Several lines of evidence suggest that multiple layers of regulation contribute to the control of CYP82G1 and the biosynthesis of TMTT. For example, GES and CYP82G1 both have increased transcript levels in response to treatment with a fungal peptide elicitor [PMID 21088219]. Also, interestingly, mutants that lack CYP82G1 fail to make TMTT but do not accumulate its precursor (E,E)-geranyllinalool suggesting that some sort of feedback inhibition may control the flux into this pathway [PMID 21088219]. In addition, TMTT production depends, in an unknown way, on the jasmonate-signalling associated F-box protein COI1 [PMID 21088219].
